EMBL GEMs Acidothermus cellulolyticus 11B 11B ATCC 43068: Cysteine Metabolism
Organism: Acidothermus cellulolyticus 11B 11B ATCC 43068
8 reactions and 11 genes.
The model file names no subsystems; reactions are grouped by the subsystem or pathway that their identifiers have in BiGG, VMH, KEGG or MetaCyc, so a group may be only a fragment of its pathway.

1. Alanyl aminopeptidase (cys-gly) (AMPTASECG), EC 3.4.13.18
   Cys-Gly + H2O → L-Cysteine + Glycine  (cytosol)
   Genes: WP_011719773.1 or WP_049751650.1

2. Sulfate adenyltransferase (SADT2), EC 2.7.7.4
   ATP + GTP + H2O + Sulfate → Adenosine 5'-phosphosulfate + GDP + Phosphate + Diphosphate  (cytosol)
   Genes: WP_011719141.1 or (WP_011720452.1 and WP_011720453.1)

3. Adenylyl-sulfate kinase (ADSK), EC 2.7.1.25
   Adenosine 5'-phosphosulfate + ATP → ADP + H+ + 3'-Phosphoadenylyl sulfate  (cytosol)
   Genes: WP_011720454.1 or (WP_011720452.1 and WP_011720453.1)

4. Phosphoadenylyl-sulfate reductase (thioredoxin) (PAPSR), EC 1.8.4.8
   3'-Phosphoadenylyl sulfate + Reduced thioredoxin → 2 H+ + Adenosine 3',5'-bisphosphate + Sulfite + Oxidized thioredoxin  (cytosol)
   Genes: WP_011719378.1 or WP_011719511.1

5. 3',5'-bisphosphate nucleotidase (BPNT), EC 3.1.3.7
   H2O + Adenosine 3',5'-bisphosphate → AMP + Phosphate  (cytosol)

6. Serine O-acetyltransferase (SERAT), EC 2.3.1.30
   Acetyl-CoA + L-Serine ⇌ O-Acetyl-L-serine + CoA  (cytosol)
   Genes: WP_011719334.1

7. Cysteine synthase (CYSS), EC 2.5.1.65
   O-Acetyl-L-serine + Hydrogen sulfide → Acetate + L-Cysteine + H+  (cytosol)
   Genes: WP_011720522.1

8. O-acetyl-L-serine sulfhydrylase (SLCYSS), EC 2.5.1.47
   O-Acetyl-L-serine + Thiosulfate → Acetate + S-Sulfo-L-cysteine  (cytosol)
   Genes: WP_011719680.1

Genes: WP_011720454.1, WP_011720452.1, WP_011720453.1, WP_011719773.1, WP_049751650.1, WP_011720522.1, WP_011719378.1, WP_011719511.1, WP_011719141.1, WP_011719334.1, WP_011719680.1